Sulfur relay system - Proteus sp. CD3
KEGG pathway prot04122
Organism: Proteus sp. CD3 (Prokaryotes > Bacteria > Enterobacteria > Proteus)
The steps and any description are KEGG's general ones. This genome's genes are matched to them by orthology.
Class: Genetic Information Processing > Folding, sorting and degradation

## Interactions and regulation (reference wiring, genes placed by orthology)
BTA34_11055 [iscS] activates sseA.
BTA34_11055 [iscS] activates BTA34_01020 [tusA].
BTA34_01020 [tusA] activates BTA34_15300 [tusD].
BTA34_15300 [tusD] activates BTA34_15295 [tusC] and BTA34_05055 [tusE].
BTA34_05055 [tusE] activates BTA34_05590 [mnmA] by binding.
BTA34_04265 [moaD] binds BTA34_04405 [moeB].
BTA34_04265 [moaD] activates moaE.
BTA34_11055 [iscS] activates BTA34_04405 [moeB].
BTA34_15290 [tusB] activates BTA34_15295 [tusC].
BTA34_11055 [iscS] activates BTA34_02165 [thiI].
BTA34_02165 [thiI] binds BTA34_15200 [thiF].
BTA34_15205 [thiS] activates BTA34_15200 [thiF].

## Genes
BTA34_11055: IscS subfamily cysteine desulfurase [K04487; EC 2.8.1.7]
sseA (BTA34_04330): 3-mercaptopyruvate sulfurtransferase [K01011; EC 2.8.1.1, 2.8.1.2]
BTA34_01020: sulfurtransferase TusA [K04085; EC 2.8.1.-]
BTA34_15290: sulfurtransferase TusB [K07237]
BTA34_15295: sulfurtransferase TusC [K07236]
BTA34_15300: sulfurtransferase TusD [K07235; EC 2.8.1.-]
BTA34_05055: sulfurtransferase TusE [K11179; EC 2.8.1.-]
BTA34_05590: tRNA 2-thiouridine(34) synthase MnmA [K00566; EC 2.8.1.13]
moaE (BTA34_04270): molybdenum cofactor biosynthesis protein MoaE [K03635; EC 2.8.1.12]
moaA (BTA34_04255): cyclic pyranopterin phosphate synthase [K03639; EC 4.1.99.22]
BTA34_04265: molybdopterin synthase sulfur carrier subunit [K03636]
BTA34_04405: molybdopterin-synthase adenylyltransferase MoeB [K21029; EC 2.7.7.80]
BTA34_04260: molybdenum cofactor biosynthesis protein C [K03637; EC 4.6.1.17]
BTA34_01715: molybdopterin adenylyltransferase [K03831; EC 2.7.7.75]
BTA34_02165: tRNA 4-thiouridine(8) synthase ThiI [K03151; EC 2.8.1.4]
BTA34_15205: sulfur carrier protein ThiS [K03154]
BTA34_15200: thiazole biosynthesis adenylyltransferase ThiF [K03148; EC 2.7.7.73]
